Cytoskeleton > microtubular network > Kinesin microtubule-based motor protein activities > Kinesin-7 motor protein
Arabidopsis thaliana, MapMan bin assignment (Mercator4 X4, Ensembl Plants 39)

Identifier: 20.1.3.6
Parent bin: Cytoskeleton > microtubular network > Kinesin microtubule-based motor protein activities

Genes assigned to this bin (13):
- AT1G21730 (P-loop containing nucleoside triphosphate hydrolases superfamily protein)
- AT2G21300 (ATP binding microtubule motor family protein)
- AT2G21380 (Kinesin motor family protein)
- AT3G10180 (P-loop containing nucleoside triphosphate hydrolases superfamily protein)
- AT3G12020 (P-loop containing nucleoside triphosphate hydrolases superfamily protein)
- AT3G51150 (ATP binding microtubule motor family protein)
- AT4G24170 (ATP binding microtubule motor family protein)
- AT4G38950 (ATP binding microtubule motor family protein)
- AT5G06670 (P-loop containing nucleoside triphosphate hydrolases superfamily protein)
- AT5G42490 (ATP binding microtubule motor family protein)
- AT5G66310 (ATP binding microtubule motor family protein)
- TES (ATP binding microtubule motor family protein)
- ZCF125 (P-loop containing nucleoside triphosphate hydrolases superfamily protein)
